# Nucleotide excision repair - Corynebacterium halotolerans
KEGG pathway chn03420
Organism: Corynebacterium halotolerans (Prokaryotes > Bacteria > Actinomycetota > Corynebacterium)
Derived from the reference map by orthology, which does not show that the pathway is active here.
Class: Genetic Information Processing > Replication and repair

## Genes
* A605_04810: transcription-repair coupling factor [K03723; EC 5.6.2.4]
* A605_02295: UvrABC system protein A [K03701]
* uvrA (A605_06800): excinuclease ABC subunit A [K03701]
* A605_06770: excinuclease ABC subunit B [K03702]
* uvrC (A605_07695): excinuclease ABC subunit C [K03703]
* A605_03860: hypothetical protein [K03657; EC 5.6.2.4]
* A605_03875: ATP-dependent DNA helicase [K03657; EC 5.6.2.4]
* A605_04245: ATP-dependent DNA helicase [K03657; EC 5.6.2.4]
* A605_06720: DNA polymerase I [K02335; EC 2.7.7.7]
* ligA (A605_06330): NAD-dependent DNA ligase LigA [K01972; EC 6.5.1.2]
* A605_04020: DNA helicase [K10843; EC 5.6.2.4]
